Organism: Amphiprion percula. Proteins placed by automatic annotation (unreviewed entries).

Sub-pathway: L-kynurenine from L-tryptophan
Step 1 of 2: tryptophan 2,3-dioxygenase (EC 1.13.11.11). Genes: TDO2 (A0A3P8RP08)
  L-tryptophan + O2 = N-formyl-L-kynurenine [RHEA:24536]

Pathway: L-tryptophan degradation via kynurenine pathway (amino-acid degradation) in Amphiprion percula.
